Coenzyme A biosynthesis in Streptomyces curacoi

Class: Cofactor biosynthesis. Proteins placed by automatic annotation (unreviewed entries).

Sub-pathway: CoA from (R)-pantothenate
Step 1 of 5: pantothenate kinase (EC 2.7.1.33). Genes: coaX (AQI70_09520, A0A117PH40), coaA (AQI70_18905, A0A124H185)
  (R)-pantothenate + ATP = (R)-4'-phosphopantothenate + ADP + H(+) [RHEA:16373]
Step 3 of 5: phosphopantothenoylcysteine decarboxylase (EC 4.1.1.36); phosphopantothenate--cysteine ligase (CTP) (EC 6.3.2.5). Genes: coaBC (AQI70_26360, A0A117P281)
  N-[(R)-4-phosphopantothenoyl]-L-cysteine + H(+) = (R)-4'-phosphopantetheine + CO2 [RHEA:16793]
  (R)-4'-phosphopantothenate + L-cysteine + CTP = N-[(R)-4-phosphopantothenoyl]-L-cysteine + CMP + diphosphate + H(+) [RHEA:19397]
Step 4 of 5: pantetheine-phosphate adenylyltransferase (EC 2.7.7.3). Genes: coaD (AQI70_34610, A0A117NV30)
  (R)-4'-phosphopantetheine + ATP + H(+) = 3'-dephospho-CoA + diphosphate [RHEA:19801]
Step 5 of 5: dephospho-CoA kinase (EC 2.7.1.24). Genes: coaE (AQI70_01330, A0A117PLU6)
  3'-dephospho-CoA + ATP = ADP + CoA + H(+) [RHEA:18245]
